Mismatch repair - Aciduricibacillus chroicocephali
KEGG pathway achp03430
Organism: Aciduricibacillus chroicocephali (Prokaryotes > Bacteria > Bacilli > Aciduricibacillus)
The steps and any description are KEGG's general ones. This genome's genes are matched to them by orthology.
Only part of this genome's gene assignments is listed here.
Class: Genetic Information Processing > Replication and repair

DNA mismatch repair (MMR) is a highly conserved biological pathway that plays a key role in maintaining genomic stability. MMR corrects DNA mismatches generated during DNA replication, thereby preventing mutations from becoming permanent in dividing cells. MMR also suppresses homologous recombination and was recently shown to play a role in DNA damage signaling. Defects in MMR are associated with genome-wide instability, predisposition to certain types of cancer including HNPCC, resistance to certain chemotherapeutic agents, and abnormalities in meiosis and sterility in mammalian systems. The Escherichia coli MMR pathway has been extensively studied and is well characterized. In E. coli, the mismatch-activated MutS-MutL-ATP complex licenses MutH to incise the nearest unmethylated GATC sequence. UvrD and an exonuclease generate a gap. This gap is filled by pol III and DNA ligase. The GATC sites are then methylated by Dam. Several human MMR proteins have been identified based on their homology to E. coli MMR proteins. These include human homologs of MutS and MutL. Although E. coli MutS and MutL proteins are homodimers, human MutS and MutL homologs are heterodimers. The role of hemimethylated dGATC sites as a signal for strand discrimination is not conserved from E. coli to human. Human MMR is presumed to be nick-directed in vivo, and is thought to discriminate daughter and template strands using a strand-specific nick.

Genes:
ligA (QR721_03510): (GenBank) NAD-dependent DNA ligase LigA [K01972; EC 6.5.1.2]
dnaE (QR721_08995): (GenBank) DNA polymerase III subunit alpha [K02337; EC 2.7.7.7]
dnaN (QR721_00010): (GenBank) DNA polymerase III subunit beta [K02338; EC 2.7.7.7]
holA (QR721_08135): (GenBank) DNA polymerase III subunit delta [K02340; EC 2.7.7.7]
holB (QR721_00190): (GenBank) DNA polymerase III subunit delta' [K02341; EC 2.7.7.7]
dnaX (QR721_00135): (GenBank) DNA polymerase III subunit gamma\/tau [K02343; EC 2.7.7.7]
ssb (QR721_13755): single-strand DNA-binding protein [K03111]
mutS (QR721_06390): DNA mismatch repair protein MutS [K03555]
mutL (QR721_06395): DNA mismatch repair protein MutL [K03572]
xseA (QR721_07610): (GenBank) exodeoxyribonuclease VII large subunit [K03601; EC 3.1.11.6]
QR721_07605: exodeoxyribonuclease VII small subunit [K03602; EC 3.1.11.6]
pcrA (QR721_03505): (GenBank) DNA helicase PcrA [K03657; EC 5.6.2.4]
QR721_06205: PolC-type DNA polymerase III [K03763; EC 2.7.7.7]
recJ (QR721_08370): single-stranded-DNA-specific exonuclease [K07462; EC 3.1.-.-]
